MapMan bin: RNA biosynthesis > RNA polymerase II-dependent transcription > transcription co-activation > TFIId complex > component TAF14
Species: Oryza sativa Kitaake
Database: MapMan bin assignment (PLAZA 5.0)
Identifier: 15.3.4.2.9
Parent bin: RNA biosynthesis > RNA polymerase II-dependent transcription > transcription co-activation > TFIId complex

Genes assigned to this bin (1):
- OsKitaake06g025400
